16bestgem Scytosiphon promiscuus MALE: heme b biosynthesis V (aerobic)
Organism: Scytosiphon promiscuus
3 reactions and 11 genes.

1. ferrochelatase
   protoheme + 2 H+ <-> protoporphyrin IX + Fe2+  (cytosol)
   Genes: (S_promiscuus_M_contig9_18713_1) or (S_promiscuus_M_contig2_4989_1) or (S_promiscuus_M_contig9_18638_1) or (S_promiscuus_M_contig18_4232_1)

2. Uroporphyrinogen-III carboxy-lyase
   uroporphyrinogen-III + 4 H+ -> coproporphyrinogen III + 4 CO2  (cytosol)
   Genes: (S_promiscuus_M_contig36_11069_1) or (S_promiscuus_M_contig44_13508_1) or (S_promiscuus_M_contig44_13505_1) or (S_promiscuus_M_contig52_15330_1)

3. Coproporphyrinogen:oxygen oxidoreductase(decarboxylating)
   coproporphyrinogen III + dioxygen + 2 H+ -> protoporphyrinogen IX + 2 CO2 + 2 H2O  (cytosol)
   Genes: (S_promiscuus_M_contig21_6280_1) or (S_promiscuus_M_contig22_6479_1) or (S_promiscuus_M_contig22_6479_1 and S_promiscuus_M_contig21_6280_1) or (S_promiscuus_M_contig16_3628_1)

Genes: S_promiscuus_M_contig9_18713_1, S_promiscuus_M_contig2_4989_1, S_promiscuus_M_contig9_18638_1, S_promiscuus_M_contig18_4232_1, S_promiscuus_M_contig21_6280_1, S_promiscuus_M_contig22_6479_1, S_promiscuus_M_contig16_3628_1, S_promiscuus_M_contig36_11069_1, S_promiscuus_M_contig44_13508_1, S_promiscuus_M_contig44_13505_1, S_promiscuus_M_contig52_15330_1